Organism: Selaginella moellendorffii
Source: MapMan bin assignment (PLAZA 5.0)

Genes assigned to this bin (1):
- SMO234G0022

MapMan bin: Lipid metabolism > lipid degradation > triacylglycerol lipase activities > diacyl-/triacylglycerol lipase activities > lipase (Patatin/SDP)
Identifier: 5.7.1.2.1
Parent bin: Lipid metabolism > lipid degradation > triacylglycerol lipase activities > diacyl-/triacylglycerol lipase activities
